L-methionine biosynthesis via de novo pathway in Gluconobacter kanchanaburiensis NBRC 103587

Class: Amino-acid biosynthesis. Proteins placed by automatic annotation (unreviewed entries).

Sub-pathway: L-homocysteine from O-succinyl-L-homoserine
Step 1 of 1. Genes: metZ (GKA01_00680, A0A511B5I9)
  O-succinyl-L-homoserine + hydrogen sulfide = L-homocysteine + succinate [RHEA:27826]

Sub-pathway: L-homoserine from L-aspartate
Step 1 of 3: aspartate kinase (EC 2.7.2.4). Genes: GKA01_11840 (A0A511BDW1)
  L-aspartate + ATP = 4-phospho-L-aspartate + ADP [RHEA:23776]
Step 2 of 3: aspartate-semialdehyde dehydrogenase (EC 1.2.1.11). Genes: asd (GKA01_17000, A0A511BA36)
  L-aspartate 4-semialdehyde + phosphate + NADP(+) = 4-phospho-L-aspartate + NADPH + H(+) [RHEA:24284]

Sub-pathway: L-methionine from L-homocysteine (MetH route)
Step 1 of 1: methionine synthase (EC 2.1.1.13). Genes: GKA01_14060 (A0A511B713)
  (6S)-5-methyl-5,6,7,8-tetrahydrofolate + L-homocysteine = (6S)-5,6,7,8-tetrahydrofolate + L-methionine [RHEA:11172]

Sub-pathway: O-acetyl-L-homoserine from L-homoserine
Step 1 of 1: homoserine O-acetyltransferase (EC 2.3.1.31). Genes: metX (GKA01_21800, A0A511BBI2)
  L-homoserine + acetyl-CoA = O-acetyl-L-homoserine + CoA [RHEA:13701]

Not placed at a step:
Other members. Genes: GKA01_19830 (A0A511B8L1)
